Organism: Spirosoma linguale DSM 74, genome GCA_000024525.1 (Bacteroidota); 7 of 8 orthologous groups of one pathway present.

- UbiE, Ubiquinone/menaquinone biosynthesis C-methylase UbiE/MenG (COG2226): Slin_1234 (ADB37284.1, 269 aa), Slin_1748 (ADB37793.1, 218 aa), Slin_3133 (ADB39144.1, 246 aa), Slin_3469 (ADB39477.1, 243 aa), Slin_3937 (ADB39927.1, 298 aa), Slin_4629 (ADB40607.1, 270 aa), Slin_6371 (ADB42329.1, 351 aa), Slin_6455 (ADB42412.1, 244 aa), Slin_6593 (ADB42550.1, 206 aa), Slin_6814 (ADB42764.1, 219 aa), Slin_6845 (ADB42794.1, 240 aa), Slin_6862 (ADB42811.1, 227 aa)
- CypX, Cytochrome P450 (COG2124; EC 1.14.14.46): Slin_0451 (ADB36515.1, 454 aa)
  a C2-C8-saturated long-chain fatty acyl-[ACP] + 2 reduced [flavodoxin] + 3 O2 = 6-carboxyhexanoyl-[ACP] + a fatty aldehyde + 2 oxidized [flavodoxin] + 3 H2O + 3 H(+)
- BioF, 7-keto-8-aminopelargonate synthetase (COG0156; EC 2.3.1.47): Slin_3535 (ADB39542.1, 434 aa), Slin_5561 (ADB41527.1, 395 aa), Slin_6350 (ADB42309.1, 360 aa)
  6-carboxyhexanoyl-[ACP] + L-alanine + H(+) = (8S)-8-amino-7-oxononanoate + holo-[ACP] + CO2
- BioA, Adenosylmethionine-8-amino-7-oxononanoate aminotransferase (COG0161; EC 2.6.1.62): Slin_5888 (ADB41851.1, 423 aa)
  (8S)-8-amino-7-oxononanoate + S-adenosyl-L-methionine = S-adenosyl-4-methylsulfanyl-2-oxobutanoate + (7R,8S)-7,8-diammoniononanoate
- BioD, Dethiobiotin synthetase (COG0132; EC 6.3.3.3): Slin_5562 (ADB41528.1, 210 aa)
  (7R,8S)-7,8-diammoniononanoate + CO2 + ATP = (4R,5S)-dethiobiotin + ADP + phosphate + 3 H(+)
- BioB, Biotin synthase (COG0502; EC 2.8.1.6): Slin_2405 (ADB38425.1, 330 aa)
  (4R,5S)-dethiobiotin + (sulfur carrier)-SH + 2 reduced [2Fe-2S]-[ferredoxin] + 2 S-adenosyl-L-methionine = (sulfur carrier)-H + biotin + 2 5'-deoxyadenosine + 2 L-methionine + 2 oxidized [2Fe-2S]-[ferredoxin]
- BirA2, Biotin-protein ligase (COG0340; EC 6.3.4.15): Slin_3003 (ADB39014.1, 269 aa)
  biotin + L-lysyl-[protein] + ATP = N(6)-biotinyl-L-lysyl-[protein] + AMP + diphosphate + H(+)
Not found in this genome: BioW (COG1424)

Pathway or system: Biotin biosynthesis.
